Organism: Coffea canephora
Source: MapMan bin assignment (PLAZA 5.0)

Genes assigned to this bin (1):
- Cc02_g12490

MapMan bin: Cell cycle organisation > mitosis and meiosis > metaphase to anaphase transition > Anaphase-Promoting Complex/Cyclosome (APC/C)-dependent ubiquitination > APC/C E3 ubiquitin protein ligase complex > platform subcomplex > component APC4
Identifier: 13.3.3.1.1.1.2
Parent bin: Cell cycle organisation > mitosis and meiosis > metaphase to anaphase transition > Anaphase-Promoting Complex/Cyclosome (APC/C)-dependent ubiquitination > APC/C E3 ubiquitin protein ligase complex > platform subcomplex
